# beta-Lactam resistance - Treponema socranskii subsp. buccale
KEGG pathway tsk01501
Organism: Treponema socranskii subsp. buccale (Prokaryotes > Bacteria > Spirochaetota > Treponema)
The steps and any description are KEGG's general ones. This genome's genes are matched to them by orthology.
Class: Human Diseases > Drug resistance: antimicrobial

## Interactions and regulation (reference wiring, genes placed by orthology)
Key: -> activation, -| inhibition, => induced expression, =| repressed expression, --- binding, -+- dissociation, ..> indirect effect, -/- lost interaction, ... state change.
beta-Lactam antibiotics -| HRI97_07170 [mrcA]; mrdA; HRI97_02140 [ftsI]; the complex of HRI97_11300 [acrB]/HRI97_11770 [acrB] + HRI97_11305 [acrA]/HRI97_11775 [acrA] + HRI97_11310 [tolC]/HRI97_11465 [tolC]/HRI97_11780 [tolC]
beta-Lactam antibiotics -> oppB group (oppB, HRI97_10965 [oppC], HRI97_10960 [oppD], HRI97_10955 [oppF]) (indirect effect)
oppB group -> HRI97_02425 [nagZ] (indirect effect)

## Genes
HRI97_02425: glycoside hydrolase family 3 protein [K01207; EC 3.2.1.52]
oppB (HRI97_10970): oligopeptide ABC transporter permease OppB [K15581]
HRI97_10965: ABC transporter permease [K15582]
HRI97_10960: ABC transporter ATP-binding protein [K15583]
HRI97_10955: ATP-binding cassette domain-containing protein [K10823]
HRI97_11305: efflux RND transporter periplasmic adaptor subunit [K03585]
HRI97_11775: efflux RND transporter periplasmic adaptor subunit [K03585]
HRI97_11300: efflux RND transporter permease subunit [K18138]
HRI97_11770: efflux RND transporter permease subunit [K18138]
HRI97_11310: TolC family protein [K12340]
HRI97_11465: TolC family protein [K12340]
HRI97_11780: TolC family protein [K12340]
HRI97_07170: PBP1A family penicillin-binding protein [K05366; EC 2.4.99.28, 3.4.16.4]
mrdA (HRI97_06110): penicillin-binding protein 2 [K05515; EC 3.4.16.4]
HRI97_02140: transpeptidase family protein [K03587; EC 3.4.16.4]
